Purine metabolism in Nosema ceranae (strain BRL01)
Subsystem of Path2Models BMID000000140802, a genome-scale metabolic model of Nosema ceranae (strain BRL01). It holds 20 reactions and 32 genes.
The model assigns no subsystems; reactions are grouped by the KEGG pathway of their KEGG reaction, so a group may be only a fragment of its pathway. Arrows are two-way because the pipeline did not curate directions.

1. ATP:pyruvate 2-O-phosphotransferase, EC 2.7.1.40
   pyruvate + ATP <-> H(+) + ADP + phosphoenolpyruvate  (intracellular)
   Genes: NCER_100383 or NCER_101309

2. GTP:pyruvate 2-O-phosphotransferase, EC 2.7.1.40
   H(+) + pyruvate + GTP <-> H(+) + GDP(2-) + phosphoenolpyruvate  (intracellular)
   Genes: NCER_100383 or NCER_101309

3. 2'-Deoxyguanosine 5'-diphosphate:oxidized-thioredoxin 2'-oxidoreductase, EC 1.17.4.1
   thioredoxin + GDP(2-) <-> thioredoxin disulfide + H2O + dGDP  (intracellular)
   Genes: NCER_100976 or NCER_101343 or NCER_101672

4. ATP:dGMP phosphotransferase, EC 2.7.4.12, 2.7.4.8
   dGDP + ADP <-> ATP + dGMP(2-)  (intracellular)
   Genes: NCER_101104

5. ATP:dGDP phosphotransferase, EC 2.7.4.6
   H(+) + ATP + dGDP <-> dGTP(3-) + ADP  (intracellular)
   Genes: NCER_101309 or NCER_100383

6. Deoxyguanosine 5'-triphosphate:DNA deoxynucleotidyltransferase (DNA-directed), EC 2.7.7.7
   diphosphate(3-) + DNA <-> dGTP(3-) + DNA  (intracellular)
   Genes: NCER_100120 or NCER_100184 or NCER_100595 or NCER_101019 or NCER_101069 or NCER_101366 or NCER_102193

7. dGTP:pyruvate 2-O-phosphotransferase, EC 2.7.1.40
   pyruvate + dGTP(3-) <-> H(+) + dGDP + phosphoenolpyruvate  (intracellular)
   Genes: NCER_100383 or NCER_101309

8. dATP:pyruvate 2-O-phosphotransferase, EC 2.7.1.40
   pyruvate + dATP <-> H(+) + dADP + phosphoenolpyruvate  (intracellular)
   Genes: NCER_100383 or NCER_101309

9. ATP:dADP phosphotransferase, EC 2.7.4.6
   ATP + dADP <-> dATP + ADP  (intracellular)
   Genes: NCER_101309 or NCER_100383

10. Deoxyadenosine 5'-triphosphate:DNA deoxynucleotidyltransferase (DNA-directed), EC 2.7.7.7
   diphosphate(3-) + DNA <-> dATP + DNA  (intracellular)
   Genes: NCER_100120 or NCER_100184 or NCER_100595 or NCER_101019 or NCER_101069 or NCER_101366 or NCER_102193

11. 2'-Deoxyadenosine 5'-diphosphate:oxidized-thioredoxin 2'-oxidoreductase, EC 1.17.4.1
   thioredoxin + ADP <-> thioredoxin disulfide + H2O + dADP  (intracellular)
   Genes: NCER_100976 or NCER_101343 or NCER_101672

12. ATP:GMP phosphotransferase, EC 2.7.4.8
   H(+) + GMP(3-) + ATP <-> GDP(2-) + ADP  (intracellular)
   Genes: NCER_101104

13. ATP:GDP phosphotransferase, EC 2.7.4.6, 2.7.4.8
   H(+) + GTP + ADP <-> ATP + GDP(2-)  (intracellular)
   Genes: NCER_101309 or NCER_100383

14. ATP:ADP phosphatransferase, EC 2.4.2.12, 2.7.4.6, 3.6.4.10
   ATP + ADP <-> ATP + ADP  (intracellular)
   Genes: NCER_101309 or NCER_100383

15. ATP:IDP phosphotransferase, EC 2.7.4.6
   H(+) + ATP + IDP <-> ITP(3-) + ADP  (intracellular)
   Genes: NCER_101309

16. guanosine 3'-diphosphate 5'-triphosphate 5'-phosphohydrolase, EC 3.6.1.11, 3.6.1.40
   2 H(+) + guanosine 3',5'-bis(diphosphate) + phosphate <-> H(+) + guanosine 3'-diphosphate 5'-triphosphate + H2O  (intracellular)
   Genes: NCER_101827

17. ATP:dIDP phosphotransferase, EC 2.7.4.6
   dIDP + ATP <-> dITP + ADP  (intracellular)
   Genes: NCER_101309

18. P1,P3-bis(5'-adenosyl)-triphosphate adenylohydrolase, EC 3.6.1.29
   H2O + P(1),P(3)-bis(5'-adenosyl) triphosphate(4-) <-> 2 H(+) + AMP + ADP  (intracellular)
   Genes: NCER_100351

19. ATP:polynucleotide adenylyltransferase, EC 2.7.7.19, 2.7.7.48, 2.7.7.6
   ATP + A 3'-phosphopolynucleotide <-> diphosphate(3-) + A 3'-phosphopolynucleotide  (intracellular)
   Genes: NCER_100041 or NCER_100160 or NCER_100217 or NCER_100268 or NCER_100370 or NCER_100401 or NCER_100585 or NCER_100631 or NCER_100983 or NCER_101022 or NCER_101107 or NCER_101243 or NCER_101277 or NCER_101623 or NCER_101719 or NCER_102232 or NCER_102312

20. GTP:RNA guanylyltransferase (DNA-directed), EC 2.7.7.48, 2.7.7.6
   A 3'-phosphopolynucleotide + GTP <-> diphosphate(3-) + A 3'-phosphopolynucleotide  (intracellular)
   Genes: NCER_100041 or NCER_100160 or NCER_100217 or NCER_100268 or NCER_100370 or NCER_100401 or NCER_100585 or NCER_100631 or NCER_100983 or NCER_101022 or NCER_101107 or NCER_101243 or NCER_101277 or NCER_101623 or NCER_101719 or NCER_102232 or NCER_102312